Novobiocin biosynthesis - Gluconacetobacter diazotrophicus PA1 5 (Brazil)
KEGG pathway gdi00401
Organism: Gluconacetobacter diazotrophicus PA1 5 (Brazil) (Prokaryotes > Bacteria > Alphaproteobacteria > Gluconacetobacter)
Derived from the reference map by orthology, which does not show that the pathway is active here.
Class: Metabolism > Biosynthesis of other secondary metabolites

## Reactions
- L-Tyrosine <=> 3-(4-Hydroxyphenyl)pyruvate. L-Tyrosine + 2-Oxoglutarate <=> 3-(4-Hydroxyphenyl)pyruvate + L-Glutamate (R00734, EC 2.6.1.1, 2.6.1.9). Catalysed by aspartate aminotransferase: GDI3125, aatA (GDI3126); histidinol-phosphate aminotransferase: GDI0282.
- Prephenate => 3-(4-Hydroxyphenyl)pyruvate. Prephenate + NAD+ <=> 3-(4-Hydroxyphenyl)pyruvate + CO2 + NADH + H+ (R01728, EC 1.3.1.12). Catalysed by cyclohexadieny/prephenate dehydrogenase: tyrA (GDI1627).
